Pathway: Selenocompound metabolism - Kaistia sp. 32K
KEGG pathway kai00450
Organism: Kaistia sp. 32K (Prokaryotes > Bacteria > Alphaproteobacteria > Kaistia)
Genes are placed on KEGG's reference pathway by orthology. The organism may not use every step.
Class: Metabolism > Metabolism of other amino acids

Reactions:
- L-Selenocysteine => L-Alanine + Hydrogen selenide. L-Selenocysteine + Reduced acceptor <=> Hydrogen selenide + L-Alanine + Acceptor (R03599, EC 4.4.1.16). Catalysed by cysteine desulfurase / selenocysteine lyase: K32_17060.
- Selenate => Adenylyl selenate. ATP + Selenate <=> Diphosphate + Adenylyl selenate (R04929, EC 2.7.7.4). Catalysed by bifunctional enzyme CysN/CysC: K32_02480; sulfate adenylyltransferase subunit 2: cysD_1 (K32_02470).
- Se-Methyl-L-selenocysteine => Methaneselenol. Se-Methyl-L-selenocysteine + H2O <=> Pyruvate + Ammonia + Methaneselenol (R09366, EC 4.4.1.1). Catalysed by cystathionine gamma-lyase: K32_37670.
- L-Selenocystathionine => Selenohomocysteine. L-Selenocystathionine + H2O <=> Selenohomocysteine + Ammonia + Pyruvate (R04941, EC 4.4.1.13). Catalysed by cysteine-S-conjugate beta-lyase: metC_1 (K32_20180), metC_2 (K32_38720).
- Selenohomocysteine => L-Selenomethionine. Selenohomocysteine + 5-Methyltetrahydropteroyltri-L-glutamate <=> L-Selenomethionine + Tetrahydropteroyltri-L-glutamate (R09365, EC 2.1.1.13, 2.1.1.14). Catalysed by 5-methyltetrahydrofolate--homocysteine methyltransferase: K32_30810, K32_30820; 5-methyltetrahydropteroyltriglutamate--homocysteine methyltransferase: metE (K32_25170).
- L-Selenomethionine => Methaneselenol. L-Selenomethionine + H2O <=> Methaneselenol + Ammonia + 2-Oxobutanoate (R04770, EC 4.4.1.1, 4.4.1.11). Catalysed by cystathionine gamma-lyase: K32_37670; methionine-gamma-lyase: K32_01250.
- L-Selenomethionine => Selenomethionyl-tRNA(Met). ATP + L-Selenomethionine + tRNA(Met) <=> AMP + Diphosphate + Selenomethionyl-tRNA(Met) (R04773, EC 6.1.1.10). Catalysed by methionyl-tRNA synthetase: metG (K32_21510).
- Selenite => Hydrogen selenide. Hydrogen selenide + 3 NADP+ + 3 H2O <=> Selenite + 3 NADPH + 5 H+ (R03596, EC 1.8.1.9). Catalysed by thioredoxin reductase (NADPH): K32_02310, K32_29710, K32_31910.
- Methylselenic acid => Methaneselenol. 2 NADPH + 2 H+ + Methylselenic acid <=> 2 NADP+ + 2 H2O + Methaneselenol (R09372, EC 1.8.1.9). Catalysed by thioredoxin reductase (NADPH): K32_02310, K32_29710, K32_31910.
